Tricarboxylic acid cycle in Asanoa hainanensis

Class: Carbohydrate metabolism. Proteins placed by automatic annotation (unreviewed entries).

Sub-pathway: (S)-malate from fumarate
Step 1 of 1: fumarate hydratase (EC 4.2.1.2). Genes: fumC (SAMN05421812_113252, A0A239P4A7)
  (S)-malate = fumarate + H2O [RHEA:12460]

Sub-pathway: isocitrate from oxaloacetate
Step 1 of 2: citrate synthase (unknown stereospecificity) (EC 2.3.3.16); citrate (Si)-synthase (EC 2.3.3.1). Genes: SAMN05421812_111141 (A0A239NXN3)
  oxaloacetate + acetyl-CoA + H2O = citrate + CoA + H(+) [RHEA:16845]
Step 2 of 2: aconitate hydratase (EC 4.2.1.3). Genes: SAMN05421812_114162 (A0A239P6R1)
  citrate = D-threo-isocitrate [RHEA:10336]

Sub-pathway: succinyl-CoA from 2-oxoglutarate (dehydrogenase route)
Step 1 of 1: dihydrolipoyllysine-residue succinyltransferase (EC 2.3.1.61); oxoglutarate dehydrogenase (succinyl-transferring) (EC 1.2.4.2). Genes: SAMN05421812_103374 (A0A239K8H2)
  N(6)-[(R)-dihydrolipoyl]-L-lysyl-[protein] + succinyl-CoA = N(6)-[(R)-S(8)-succinyldihydrolipoyl]-L-lysyl-[protein] + CoA [RHEA:15213]
  N(6)-[(R)-lipoyl]-L-lysyl-[protein] + 2-oxoglutarate + H(+) = N(6)-[(R)-S(8)-succinyldihydrolipoyl]-L-lysyl-[protein] + CO2 [RHEA:12188]

Sub-pathway: succinate from succinyl-CoA (ligase route)
Step 1 of 1: succinate--CoA ligase (ADP-forming) (EC 6.2.1.5); succinate--CoA ligase (GDP-forming) (EC 6.2.1.4). Genes: sucC (SAMN05421812_102194, A0A239I3G0), sucD (SAMN05421812_102195, A0A239I468)
  succinate + ATP + CoA = succinyl-CoA + ADP + phosphate [RHEA:17661]
  GTP + succinate + CoA = succinyl-CoA + GDP + phosphate [RHEA:22120]

Not placed at a step:
Other members. Genes: SAMN05421812_107101 (A0A239N0E1), SAMN05421812_110189 (A0A239NS80), SAMN05421812_110268 (A0A239NVR4), SAMN05421812_12238 (A0A239PE91)
